Malonyl-CoA biosynthesis in Novosphingobium subterraneum

Class: Lipid metabolism. Proteins placed by automatic annotation (unreviewed entries).

Sub-pathway: malonyl-CoA from acetyl-CoA
Step 1 of 1: biotin carboxylase (EC 6.3.4.14). Genes: NJ75_00468 (A0A0B8ZRB4)
  N(6)-biotinyl-L-lysyl-[protein] + hydrogencarbonate + ATP = N(6)-carboxybiotinyl-L-lysyl-[protein] + ADP + phosphate + H(+) [RHEA:13501]
Step 1 of 1: acetyl-CoA carboxytransferase (EC 2.1.3.15). Genes: accD (NJ75_02190, A0A0B8ZJX1), accA (NJ75_01093, A0A0B8ZZA9)
  N(6)-carboxybiotinyl-L-lysyl-[protein] + acetyl-CoA = N(6)-biotinyl-L-lysyl-[protein] + malonyl-CoA [RHEA:54728]
